FAD biosynthesis in endosymbiont of Tevnia jerichonana (vent Tica)

Class: Cofactor biosynthesis. Proteins placed by automatic annotation (unreviewed entries).

Sub-pathway: FAD from FMN
Step 1 of 1: FAD synthase (EC 2.7.7.2); riboflavin kinase (EC 2.7.1.26). Genes: ribF (TevJSym_aa00660, G2FAY4)
  FMN + ATP + H(+) = FAD + diphosphate [RHEA:17237]
  riboflavin + ATP = FMN + ADP + H(+) [RHEA:14357]
